# Fructose and mannose metabolism - Sideroxydans sp. CL21
KEGG pathway side00051
Organism: Sideroxydans sp. CL21 (Prokaryotes > Bacteria > Pseudomonadota > Betaproteobacteria)
Derived from the reference map by orthology, which does not show that the pathway is active here.
Class: Metabolism > Carbohydrate metabolism

GDP-Man biosynthesis, Fru-6P => GDP-Man (module M01000, complete in this genome):
1. D-Fructose 6-phosphate <=> D-Mannose 6-phosphate. D-Mannose 6-phosphate <=> D-Fructose 6-phosphate (R00772, EC 5.3.1.8). Catalysed by mannose-1-phosphate guanylyltransferase / mannose-6-phosphate isomerase: source:FIG (SIDCL21_0067), source:FIG (SIDCL21_1033).
2. D-Mannose 6-phosphate <=> D-Mannose 1-phosphate (R01818, EC 5.4.2.8). Catalysed by phosphomannomutase / phosphoglucomutase: source:FIG (SIDCL21_2270).
3. D-Mannose 1-phosphate => GDP-mannose. GTP + D-Mannose 1-phosphate <=> Diphosphate + GDP-mannose (R00885, EC 2.7.7.13). Catalysed by mannose-1-phosphate guanylyltransferase / mannose-6-phosphate isomerase: source:FIG.

GDP-L-Fuc biosynthesis, GDP-Man => GDP-L-Fuc (module M01016, complete in this genome):
1. GDP-mannose => GDP-4-dehydro-6-deoxy-D-mannose. GDP-mannose <=> GDP-4-dehydro-6-deoxy-D-mannose + H2O (R00888, EC 4.2.1.47). Catalysed by GDPmannose 4,6-dehydratase: source:FIG (SIDCL21_0068).
2. GDP-4-dehydro-6-deoxy-D-mannose => GDP-L-fucose. GDP-L-fucose + NADP+ <=> GDP-4-dehydro-6-deoxy-D-mannose + NADPH + H+ (R05692, EC 1.1.1.271). Catalysed by GDP-L-fucose synthase: source:FIG (SIDCL21_0069), source:FIG (SIDCL21_1013).

Further reactions:
  D-Glyceraldehyde 3-phosphate <=> Glycerone phosphate (R01015, EC 5.3.1.1). Catalysed by triosephosphate isomerase (TIM): source:FIG (SIDCL21_2428).

Modules complete in this genome:
  GDP-L-Fuc biosynthesis, GDP-Man => GDP-L-Fuc (M01016)
  GDP-Man biosynthesis, Fru-6P => GDP-Man (M01000)
